Pathway: Fatty acid elongation - Culex quinquefasciatus (southern house mosquito)
KEGG pathway cqu00062
Organism: Culex quinquefasciatus (southern house mosquito) (Eukaryotes > Animals > Insects > Diptera)
Genes are placed on KEGG's reference pathway by orthology. The organism may not use every step.
Class: Metabolism > Lipid metabolism

Fatty acid elongation in mitochondria (module M00085, complete in this genome):
1. Acyl-CoA + Acetyl-CoA => 3-Oxoacyl-CoA. Acyl-CoA + Acetyl-CoA <=> CoA + 3-Oxoacyl-CoA (R00391, EC 2.3.1.16). Catalysed by acetyl-CoA acyltransferase 2: CpipJ_CPIJ002342; acetyl-CoA acyltransferase: CpipJ_CPIJ018065.
2. 3-Oxoacyl-CoA <=> (3S)-3-Hydroxyacyl-CoA. (3S)-3-Hydroxyacyl-CoA + NAD+ <=> 3-Oxoacyl-CoA + NADH + H+ (R01778, EC 1.1.1.211, 1.1.1.35). Catalysed by 3-hydroxyacyl-CoA dehydrogenase: CpipJ_CPIJ006478, CpipJ_CPIJ006479, CpipJ_CPIJ016777, CpipJ_CPIJ016778; enoyl-CoA hydratase / long-chain 3-hydroxyacyl-CoA dehydrogenase: CpipJ_CPIJ020263.
3. (3S)-3-Hydroxyacyl-CoA <=> trans-2,3-Dehydroacyl-CoA. (3S)-3-Hydroxyacyl-CoA <=> trans-2,3-Dehydroacyl-CoA + H2O (R02685, EC 4.2.1.17). Catalysed by enoyl-CoA hydratase: CpipJ_CPIJ006455, CpipJ_CPIJ014621; enoyl-CoA hydratase / long-chain 3-hydroxyacyl-CoA dehydrogenase: CpipJ_CPIJ020263.
4. trans-2,3-Dehydroacyl-CoA => Acyl-CoA. Acyl-CoA + NADP+ <=> trans-2,3-Dehydroacyl-CoA + NADPH + H+ (R07162, EC 1.3.1.38). Catalysed by mitochondrial enoyl-[acyl-carrier protein] reductase / trans-2-enoyl-CoA reductase: CpipJ_CPIJ006453, CpipJ_CPIJ014619.
5. From the substrate of step 1: Butanoyl-CoA + Acetyl-CoA => 3-Oxohexanoyl-CoA. Acetyl-CoA + Butanoyl-CoA <=> CoA + 3-Oxohexanoyl-CoA (R01177, EC 2.3.1.16). Catalysed by acetyl-CoA acyltransferase 2: CpipJ_CPIJ002342; acetyl-CoA acyltransferase: CpipJ_CPIJ018065.
6. 3-Oxohexanoyl-CoA <=> (S)-Hydroxyhexanoyl-CoA. (S)-Hydroxyhexanoyl-CoA + NAD+ <=> 3-Oxohexanoyl-CoA + NADH + H+ (R04748, EC 1.1.1.211, 1.1.1.35). Catalysed by 3-hydroxyacyl-CoA dehydrogenase: CpipJ_CPIJ006478, CpipJ_CPIJ006479, CpipJ_CPIJ016777, CpipJ_CPIJ016778; enoyl-CoA hydratase / long-chain 3-hydroxyacyl-CoA dehydrogenase: CpipJ_CPIJ020263.
7. (S)-Hydroxyhexanoyl-CoA <=> trans-Hex-2-enoyl-CoA. (S)-Hydroxyhexanoyl-CoA <=> trans-Hex-2-enoyl-CoA + H2O (R04749, EC 4.2.1.17). Catalysed by enoyl-CoA hydratase: CpipJ_CPIJ006455, CpipJ_CPIJ014621; enoyl-CoA hydratase / long-chain 3-hydroxyacyl-CoA dehydrogenase: CpipJ_CPIJ020263.
8. trans-Hex-2-enoyl-CoA => Hexanoyl-CoA. trans-Hex-2-enoyl-CoA + NADPH + H+ <=> Hexanoyl-CoA + NADP+ (R06985, EC 1.3.1.38). Catalysed by mitochondrial enoyl-[acyl-carrier protein] reductase / trans-2-enoyl-CoA reductase: CpipJ_CPIJ006453, CpipJ_CPIJ014619.
9. Hexanoyl-CoA + Acetyl-CoA => 3-Oxooctanoyl-CoA. Hexanoyl-CoA + Acetyl-CoA <=> CoA + 3-Oxooctanoyl-CoA (R04747, EC 2.3.1.16). Catalysed by acetyl-CoA acyltransferase 2: CpipJ_CPIJ002342; acetyl-CoA acyltransferase: CpipJ_CPIJ018065.
10. 3-Oxooctanoyl-CoA <=> (S)-3-Hydroxyoctanoyl-CoA. (S)-3-Hydroxyoctanoyl-CoA + NAD+ <=> 3-Oxooctanoyl-CoA + NADH + H+ (R04745, EC 1.1.1.211, 1.1.1.35). Catalysed by 3-hydroxyacyl-CoA dehydrogenase: CpipJ_CPIJ006478, CpipJ_CPIJ006479, CpipJ_CPIJ016777, CpipJ_CPIJ016778; enoyl-CoA hydratase / long-chain 3-hydroxyacyl-CoA dehydrogenase: CpipJ_CPIJ020263.
11. (S)-3-Hydroxyoctanoyl-CoA <=> trans-Oct-2-enoyl-CoA. (S)-3-Hydroxyoctanoyl-CoA <=> trans-Oct-2-enoyl-CoA + H2O (R04746, EC 4.2.1.17). Catalysed by enoyl-CoA hydratase: CpipJ_CPIJ006455, CpipJ_CPIJ014621; enoyl-CoA hydratase / long-chain 3-hydroxyacyl-CoA dehydrogenase: CpipJ_CPIJ020263.
12. trans-Oct-2-enoyl-CoA => Octanoyl-CoA. Octanoyl-CoA + NADP+ <=> trans-Oct-2-enoyl-CoA + NADPH + H+ (R03776, EC 1.3.1.38). Catalysed by mitochondrial enoyl-[acyl-carrier protein] reductase / trans-2-enoyl-CoA reductase: CpipJ_CPIJ006453, CpipJ_CPIJ014619.
13. Octanoyl-CoA + Acetyl-CoA => 3-Oxodecanoyl-CoA. Octanoyl-CoA + Acetyl-CoA <=> CoA + 3-Oxodecanoyl-CoA (R03778, EC 2.3.1.16). Catalysed by acetyl-CoA acyltransferase 2: CpipJ_CPIJ002342; acetyl-CoA acyltransferase: CpipJ_CPIJ018065.
14. 3-Oxodecanoyl-CoA <=> (S)-Hydroxydecanoyl-CoA. (S)-Hydroxydecanoyl-CoA + NAD+ <=> 3-Oxodecanoyl-CoA + NADH + H+ (R04743, EC 1.1.1.211, 1.1.1.35). Catalysed by 3-hydroxyacyl-CoA dehydrogenase: CpipJ_CPIJ006478, CpipJ_CPIJ006479, CpipJ_CPIJ016777, CpipJ_CPIJ016778; enoyl-CoA hydratase / long-chain 3-hydroxyacyl-CoA dehydrogenase: CpipJ_CPIJ020263.
15. (S)-Hydroxydecanoyl-CoA <=> trans-Dec-2-enoyl-CoA. (S)-Hydroxydecanoyl-CoA <=> trans-Dec-2-enoyl-CoA + H2O (R04744, EC 4.2.1.17). Catalysed by enoyl-CoA hydratase: CpipJ_CPIJ006455, CpipJ_CPIJ014621; enoyl-CoA hydratase / long-chain 3-hydroxyacyl-CoA dehydrogenase: CpipJ_CPIJ020263.
16. trans-Dec-2-enoyl-CoA => Decanoyl-CoA. Decanoyl-CoA + NADP+ <=> trans-Dec-2-enoyl-CoA + NADPH + H+ (R04753, EC 1.3.1.38). Catalysed by mitochondrial enoyl-[acyl-carrier protein] reductase / trans-2-enoyl-CoA reductase: CpipJ_CPIJ006453, CpipJ_CPIJ014619.
17. Decanoyl-CoA + Acetyl-CoA => 3-Oxododecanoyl-CoA. Decanoyl-CoA + Acetyl-CoA <=> CoA + 3-Oxododecanoyl-CoA (R04742, EC 2.3.1.16). Catalysed by acetyl-CoA acyltransferase 2: CpipJ_CPIJ002342; acetyl-CoA acyltransferase: CpipJ_CPIJ018065.
18. 3-Oxododecanoyl-CoA <=> (S)-3-Hydroxydodecanoyl-CoA. (S)-3-Hydroxydodecanoyl-CoA + NAD+ <=> 3-Oxododecanoyl-CoA + NADH + H+ (R04741, EC 1.1.1.211, 1.1.1.35). Catalysed by 3-hydroxyacyl-CoA dehydrogenase: CpipJ_CPIJ006478, CpipJ_CPIJ006479, CpipJ_CPIJ016777, CpipJ_CPIJ016778; enoyl-CoA hydratase / long-chain 3-hydroxyacyl-CoA dehydrogenase: CpipJ_CPIJ020263.
19. (S)-3-Hydroxydodecanoyl-CoA <=> 2-trans-Dodecenoyl-CoA. (S)-3-Hydroxydodecanoyl-CoA <=> 2-trans-Dodecenoyl-CoA + H2O (R04170, EC 4.2.1.17). Catalysed by enoyl-CoA hydratase: CpipJ_CPIJ006455, CpipJ_CPIJ014621; enoyl-CoA hydratase / long-chain 3-hydroxyacyl-CoA dehydrogenase: CpipJ_CPIJ020263.
20. 2-trans-Dodecenoyl-CoA => Lauroyl-CoA. Lauroyl-CoA + NADP+ <=> 2-trans-Dodecenoyl-CoA + NADPH + H+ (R03856, EC 1.3.1.38). Catalysed by mitochondrial enoyl-[acyl-carrier protein] reductase / trans-2-enoyl-CoA reductase: CpipJ_CPIJ006453, CpipJ_CPIJ014619.
21. Lauroyl-CoA + Acetyl-CoA => 3-Oxotetradecanoyl-CoA. Lauroyl-CoA + Acetyl-CoA <=> CoA + 3-Oxotetradecanoyl-CoA (R03858, EC 2.3.1.16). Catalysed by acetyl-CoA acyltransferase 2: CpipJ_CPIJ002342; acetyl-CoA acyltransferase: CpipJ_CPIJ018065.
22. 3-Oxotetradecanoyl-CoA <=> (S)-3-Hydroxytetradecanoyl-CoA. (S)-3-Hydroxytetradecanoyl-CoA + NAD+ <=> 3-Oxotetradecanoyl-CoA + NADH (R04739, EC 1.1.1.211, 1.1.1.35). Catalysed by 3-hydroxyacyl-CoA dehydrogenase: CpipJ_CPIJ006478, CpipJ_CPIJ006479, CpipJ_CPIJ016777, CpipJ_CPIJ016778; enoyl-CoA hydratase / long-chain 3-hydroxyacyl-CoA dehydrogenase: CpipJ_CPIJ020263.
23. (S)-3-Hydroxytetradecanoyl-CoA <=> trans-Tetradec-2-enoyl-CoA. (S)-3-Hydroxytetradecanoyl-CoA <=> trans-Tetradec-2-enoyl-CoA + H2O (R04740, EC 4.2.1.17). Catalysed by enoyl-CoA hydratase: CpipJ_CPIJ006455, CpipJ_CPIJ014621; enoyl-CoA hydratase / long-chain 3-hydroxyacyl-CoA dehydrogenase: CpipJ_CPIJ020263.
24. trans-Tetradec-2-enoyl-CoA => Tetradecanoyl-CoA. Tetradecanoyl-CoA + NADP+ <=> trans-Tetradec-2-enoyl-CoA + NADPH + H+ (R03989, EC 1.3.1.38). Catalysed by mitochondrial enoyl-[acyl-carrier protein] reductase / trans-2-enoyl-CoA reductase: CpipJ_CPIJ006453, CpipJ_CPIJ014619.
25. Tetradecanoyl-CoA + Acetyl-CoA => 3-Oxopalmitoyl-CoA. Tetradecanoyl-CoA + Acetyl-CoA <=> CoA + 3-Oxopalmitoyl-CoA (R03991, EC 2.3.1.16). Catalysed by acetyl-CoA acyltransferase 2: CpipJ_CPIJ002342; acetyl-CoA acyltransferase: CpipJ_CPIJ018065.
26. 3-Oxopalmitoyl-CoA <=> (S)-3-Hydroxyhexadecanoyl-CoA. (S)-3-Hydroxyhexadecanoyl-CoA + NAD+ <=> 3-Oxopalmitoyl-CoA + NADH + H+ (R04737, EC 1.1.1.211, 1.1.1.35). Catalysed by 3-hydroxyacyl-CoA dehydrogenase: CpipJ_CPIJ006478, CpipJ_CPIJ006479, CpipJ_CPIJ016777, CpipJ_CPIJ016778; enoyl-CoA hydratase / long-chain 3-hydroxyacyl-CoA dehydrogenase: CpipJ_CPIJ020263.
27. (S)-3-Hydroxyhexadecanoyl-CoA <=> trans-Hexadec-2-enoyl-CoA. (S)-3-Hydroxyhexadecanoyl-CoA <=> trans-Hexadec-2-enoyl-CoA + H2O (R04738, EC 4.2.1.17). Catalysed by enoyl-CoA hydratase: CpipJ_CPIJ006455, CpipJ_CPIJ014621; enoyl-CoA hydratase / long-chain 3-hydroxyacyl-CoA dehydrogenase: CpipJ_CPIJ020263.
28. trans-Hexadec-2-enoyl-CoA => Palmitoyl-CoA. Palmitoyl-CoA + NADP+ <=> trans-Hexadec-2-enoyl-CoA + NADPH + H+ (R01278, EC 1.3.1.38). Catalysed by mitochondrial enoyl-[acyl-carrier protein] reductase / trans-2-enoyl-CoA reductase: CpipJ_CPIJ006453, CpipJ_CPIJ014619.

Further reactions:
- Palmitoyl-CoA => Hexadecanoic acid. Palmitoyl-CoA + H2O <=> CoA + Hexadecanoic acid (R01274, EC 3.1.2.22). Catalysed by palmitoyl-protein thioesterase: CpipJ_CPIJ001043, CpipJ_CPIJ002498.
- Malonyl-CoA + Very-long-chain acyl-CoA => Very-long-chain 3-oxoacyl-CoA. Very-long-chain acyl-CoA + Malonyl-CoA <=> Very-long-chain 3-oxoacyl-CoA + CO2 + CoA (R10825, EC 2.3.1.199). Catalysed by elongation of very long chain fatty acids protein 6: CpipJ_CPIJ003007; elongation of very long chain fatty acids protein 1: CpipJ_CPIJ000105; elongation of very long chain fatty acids protein 4: CpipJ_CPIJ000106, CpipJ_CPIJ002114, CpipJ_CPIJ011025, CpipJ_CPIJ013819, CpipJ_CPIJ013820, CpipJ_CPIJ015711, CpipJ_CPIJ015712, CpipJ_CPIJ016352, CpipJ_CPIJ016353; elongation of very long chain fatty acids protein 7: CpipJ_CPIJ000109, CpipJ_CPIJ001449, CpipJ_CPIJ003687, CpipJ_CPIJ013663, CpipJ_CPIJ013818, CpipJ_CPIJ014005, CpipJ_CPIJ015710, CpipJ_CPIJ016815, CpipJ_CPIJ019159.
- Very-long-chain 3-oxoacyl-CoA => Very-long-chain (3R)-3-hydroxyacyl-CoA. Very-long-chain (3R)-3-hydroxyacyl-CoA + NADP+ <=> Very-long-chain 3-oxoacyl-CoA + NADPH + H+ (R10826, EC 1.1.1.330). Catalysed by 17beta-estradiol 17-dehydrogenase / very-long-chain 3-oxoacyl-CoA reductase: CpipJ_CPIJ000572, CpipJ_CPIJ000573, CpipJ_CPIJ004378, CpipJ_CPIJ004379, CpipJ_CPIJ004380, CpipJ_CPIJ004381, CpipJ_CPIJ004382, CpipJ_CPIJ012646, CpipJ_CPIJ012647, CpipJ_CPIJ018602.
- Very-long-chain (3R)-3-hydroxyacyl-CoA => Very-long-chain trans-2,3-dehydroacyl-CoA. Very-long-chain (3R)-3-hydroxyacyl-CoA <=> Very-long-chain trans-2,3-dehydroacyl-CoA + H2O (R10827, EC 4.2.1.134). Catalysed by very-long-chain (3R)-3-hydroxyacyl-CoA dehydratase: CpipJ_CPIJ011113, CpipJ_CPIJ011114.
- Very-long-chain trans-2,3-dehydroacyl-CoA => Long-chain acyl-CoA. Very-long-chain acyl-CoA + NADP+ <=> Very-long-chain trans-2,3-dehydroacyl-CoA + NADPH + H+ (R10828, EC 1.3.1.93). Catalysed by very-long-chain enoyl-CoA reductase: CpipJ_CPIJ005584.

Compounds on the reference map, across all species:
Acetyl-CoA; Acyl-CoA; Malonyl-CoA; Butanoyl-CoA; Palmitoyl-CoA; Fatty acid; Hexadecanoic acid; 3-Oxoacyl-CoA; 2,3-Dehydroacyl-CoA; Long-chain fatty acid; (3S)-3-Hydroxyacyl-CoA; trans-2,3-Dehydroacyl-CoA; Lauroyl-CoA; Octanoyl-CoA; Tetradecanoyl-CoA; Long-chain acyl-CoA; 2-trans-Dodecenoyl-CoA; (S)-3-Hydroxyhexadecanoyl-CoA; 3-Oxopalmitoyl-CoA; (S)-3-Hydroxytetradecanoyl-CoA; 3-Oxotetradecanoyl-CoA; (S)-3-Hydroxydodecanoyl-CoA; 3-Oxododecanoyl-CoA; (S)-Hydroxydecanoyl-CoA; 3-Oxodecanoyl-CoA; (S)-3-Hydroxyoctanoyl-CoA; 3-Oxooctanoyl-CoA; (S)-Hydroxyhexanoyl-CoA; 3-Oxohexanoyl-CoA; Hexanoyl-CoA; trans-Hex-2-enoyl-CoA; trans-Hexadec-2-enoyl-CoA; trans-Tetradec-2-enoyl-CoA; Decanoyl-CoA; trans-Dec-2-enoyl-CoA; trans-Oct-2-enoyl-CoA; Very-long-chain acyl-CoA; Very-long-chain 3-oxoacyl-CoA; Very-long-chain (3R)-3-hydroxyacyl-CoA; Very-long-chain trans-2,3-dehydroacyl-CoA

Modules complete in this genome:
- Fatty acid elongation in endoplasmic reticulum (M00415)
- Fatty acid elongation in mitochondria (M00085)

Related pathways:
- Fatty acid degradation
